Organism: Spirodela polyrhiza
Source: MapMan bin assignment (PLAZA 5.0)

Hexose transporter (2):
Spipo26G0003600, Spipo19G0033900

Hexose transporter (2):
Spipo22G0039100, Spipo5G0070900

Inositol transporter (3):
Spipo1G0009100, Spipo32G0011100, Spipo7G0052500

Monosaccharide transporter (1):
Spipo11G0047400

Monosaccharide transporter (1):
Spipo18G0038300

Monosaccharide transporter (7):
Spipo26G0000700, Spipo2G0073000, Spipo20G0025500, Spipo20G0025400, Spipo7G0002800, Spipo28G0009800, Spipo2G0072600

Polyol/monosaccharide transporter (3):
Spipo2G0101900, Spipo2G0102000, Spipo1G0039400

MapMan bin: Solute transport > carrier-mediated transport > MFS superfamily > SP family
Identifier: 24.2.2.1
Parent bin: Solute transport > carrier-mediated transport > MFS superfamily
Child terms with annotated genes: Solute transport > carrier-mediated transport > MFS superfamily > SP family > hexose transporter (SGB/GlcT) (2); Solute transport > carrier-mediated transport > MFS superfamily > SP family > hexose transporter (VGT) (2); Solute transport > carrier-mediated transport > MFS superfamily > SP family > inositol transporter (INT) (3); Solute transport > carrier-mediated transport > MFS superfamily > SP family > monosaccharide transporter (AZT) (1); Solute transport > carrier-mediated transport > MFS superfamily > SP family > monosaccharide transporter (ERD6) (1); Solute transport > carrier-mediated transport > MFS superfamily > SP family > monosaccharide transporter (STP) (7); Solute transport > carrier-mediated transport > MFS superfamily > SP family > polyol/monosaccharide transporter (PLT) (3)
